Pathway: Flagellar assembly - Virgibacillus dokdonensis
KEGG pathway vpn02040
Organism: Virgibacillus dokdonensis (Prokaryotes > Bacteria > Bacilli > Virgibacillus)
The steps and any description are KEGG's general ones. This genome's genes are matched to them by orthology.
Class: Cellular Processes > Cell motility

Genes:
- fliE (A21D_03652): Flagellar hook-basal body complex protein FliE [K02408]
- fliF (A21D_03651): Flagellar M-ring protein [K02409]
- fliG (A21D_03650): Flagellar motor switch protein FliG [K02410]
- A21D_03649: flagellar assembly protein H [K02411]
- yscN (A21D_03648): putative ATP synthase YscN [K02412; EC 7.4.2.8]
- fliJ (A21D_03647): Flagellar FliJ protein [K02413]
- A21D_03645: Flagellar hook-length control protein FliK [K02414]
- A21D_03641: flagellar basal body-associated protein FliL [K02415]
- fliM (A21D_03640): Flagellar motor switch protein FliM [K02416]
- fliN (A21D_03639): Flagellar motor switch protein FliN [K02417]
- A21D_03637: Flagellar biosynthesis protein, FliO [K02418]
- fliP (A21D_03636): Flagellar biosynthetic protein FliP precursor [K02419]
- fliQ (A21D_03635): Flagellar biosynthetic protein FliQ [K02420]
- fliR (A21D_03634): Flagellar biosynthetic protein FliR [K02421]
- flhA (A21D_03632): Flagellar biosynthesis protein FlhA [K02400]
- flhB_1 (A21D_03633): Flagellar biosynthetic protein FlhB [K02401]
- flgB (A21D_03654): Flagellar basal body rod protein FlgB [K02387]
- flgC (A21D_03653): Flagellar basal-body rod protein FlgC [K02388]
- A21D_03644: flagellar basal body rod modification protein [K02389]
- flgG_3 (A21D_03643): Flagellar basal-body rod protein FlgG [K02390]
- flgG_2 (A21D_00914): Flagellar basal-body rod protein FlgG [K02391]
- flgG_1 (A21D_00913): Flagellar basal-body rod protein FlgG [K02392]
- flgK (A21D_00173): Flagellar hook-associated protein 1 [K02396]
- flgL (A21D_00172): Flagellar hook-associated protein 3 [K02397]
- hag (A21D_02262): Flagellin [K02406]
- fliD (A21D_00167): Flagellar hook-associated protein 2 [K02407]
- fliS (A21D_00166): Flagellar protein FliS [K02422]
- A21D_00165: Flagellar protein FliT [K02423]
- pomA (A21D_02925): Chemotaxis protein PomA [K02556]
- motB (A21D_02926): Motility protein B [K02557]
- A21D_00175: Anti-sigma-28 factor, FlgM [K02398]
- yckB (A21D_02357): putative ABC transporter extracellular-binding protein YckB precursor [K02424]
- sigA (A21D_03205): RNA polymerase sigma factor SigA [K03086]
- rpoN (A21D_00112): RNA polymerase sigma-54 factor [K03092]
- sigD (A21D_03624): RNA polymerase sigma-D factor [K02405]
